Pathway: Lysine biosynthesis - Paenibacillus polymyxa CR1
KEGG pathway ppol00300
Organism: Paenibacillus polymyxa CR1 (Prokaryotes > Bacteria > Bacilli > Paenibacillus)
The steps and any description are KEGG's general ones. This genome's genes are matched to them by orthology.
Class: Metabolism > Amino acid metabolism

Lysine biosynthesis, acetyl-DAP pathway, aspartate => lysine (module M00525, complete in this genome)
Step 1: L-Aspartate => 4-Phospho-L-aspartate. ATP + L-Aspartate <=> ADP + 4-Phospho-L-aspartate (R00480, EC 2.7.2.4). Catalysed by aspartate kinase: X809_10500, X809_31545.
Step 2: 4-Phospho-L-aspartate => L-Aspartate 4-semialdehyde. L-Aspartate 4-semialdehyde + Orthophosphate + NADP+ <=> 4-Phospho-L-aspartate + NADPH + H+ (R02291, EC 1.2.1.11). Catalysed by aspartate-semialdehyde dehydrogenase: X809_10495.
Step 3: L-Aspartate 4-semialdehyde => (2S,4S)-4-Hydroxy-2,3,4,5-tetrahydrodipicolinate. L-Aspartate 4-semialdehyde + Pyruvate <=> (2S,4S)-4-Hydroxy-2,3,4,5-tetrahydrodipicolinate + H2O (R10147, EC 4.3.3.7). Catalysed by 4-hydroxy-tetrahydrodipicolinate synthase: X809_10505, X809_28155, X809_28300.
Step 4: (2S,4S)-4-Hydroxy-2,3,4,5-tetrahydrodipicolinate => 2,3,4,5-Tetrahydrodipicolinate. 2,3,4,5-Tetrahydrodipicolinate + NAD+ + H2O <=> (2S,4S)-4-Hydroxy-2,3,4,5-tetrahydrodipicolinate + NADH + H+ (R04198, EC 1.17.1.8). Catalysed by 4-hydroxy-tetrahydrodipicolinate reductase: X809_15660. Alternatively: 2,3,4,5-Tetrahydrodipicolinate + NADP+ + H2O <=> (2S,4S)-4-Hydroxy-2,3,4,5-tetrahydrodipicolinate + NADPH + H+ (R04199, EC 1.17.1.8). Catalysed by 4-hydroxy-tetrahydrodipicolinate reductase: X809_15660.
Step 5: 2,3,4,5-Tetrahydrodipicolinate => N-Acetyl-L-2-amino-6-oxopimelate. 2,3,4,5-Tetrahydrodipicolinate + Acetyl-CoA + H2O <=> N-Acetyl-L-2-amino-6-oxopimelate + CoA (R04364, EC 2.3.1.89). Catalysed by tetrahydrodipicolinate N-acetyltransferase: X809_33520.
Step 6: N-Acetyl-L-2-amino-6-oxopimelate => N6-Acetyl-LL-2,6-diaminoheptanedioate. N6-Acetyl-LL-2,6-diaminoheptanedioate + 2-Oxoglutarate <=> N-Acetyl-L-2-amino-6-oxopimelate + L-Glutamate (R04467, EC 2.6.1.-). Catalysed by aminotransferase: X809_33490.
Step 7: N6-Acetyl-LL-2,6-diaminoheptanedioate <=> LL-2,6-Diaminoheptanedioate. N6-Acetyl-LL-2,6-diaminoheptanedioate + H2O <=> Acetate + LL-2,6-Diaminoheptanedioate (R02733, EC 3.5.1.47). Catalysed by N-acetyldiaminopimelate deacetylase: X809_33515.
Step 8: LL-2,6-Diaminoheptanedioate <=> meso-2,6-Diaminoheptanedioate (R02735, EC 5.1.1.7). Catalysed by diaminopimelate epimerase: X809_31870.
Step 9: meso-2,6-Diaminoheptanedioate => L-Lysine. meso-2,6-Diaminoheptanedioate <=> L-Lysine + CO2 (R00451, EC 4.1.1.20). Catalysed by diaminopimelate decarboxylase: X809_31275, X809_36010.

Lysine biosynthesis, succinyl-DAP pathway, aspartate => lysine (module M00016, partly present)
Step 1: L-Aspartate => 4-Phospho-L-aspartate. Reaction R00480 (X809_10500, X809_31545), as in step 1 of module M00525.
Step 2: 4-Phospho-L-aspartate => L-Aspartate 4-semialdehyde. Reaction R02291 (X809_10495), as in step 2 of module M00525.
Step 3: L-Aspartate 4-semialdehyde => (2S,4S)-4-Hydroxy-2,3,4,5-tetrahydrodipicolinate. Reaction R10147 (X809_10505, X809_28155, X809_28300), as in step 3 of module M00525.
Step 4: (2S,4S)-4-Hydroxy-2,3,4,5-tetrahydrodipicolinate => 2,3,4,5-Tetrahydrodipicolinate. Reaction R04198 (X809_15660), as in step 4 of module M00525. Alternatively: Reaction R04199 (X809_15660), as in step 4 of module M00525.
Step 5: 2,3,4,5-Tetrahydrodipicolinate => N-Succinyl-2-L-amino-6-oxoheptanedioate. Reaction R04365. No gene is listed for this step.
Step 6: N-Succinyl-2-L-amino-6-oxoheptanedioate <=> N-Succinyl-LL-2,6-diaminoheptanedioate. N-Succinyl-LL-2,6-diaminoheptanedioate + 2-Oxoglutarate <=> N-Succinyl-2-L-amino-6-oxoheptanedioate + L-Glutamate (R04475, EC 2.6.1.17). Catalysed by acetylornithine/N-succinyldiaminopimelate aminotransferase: X809_39395.
Step 7: N-Succinyl-LL-2,6-diaminoheptanedioate => LL-2,6-Diaminoheptanedioate. N-Succinyl-LL-2,6-diaminoheptanedioate + H2O <=> Succinate + LL-2,6-Diaminoheptanedioate (R02734, EC 3.5.1.18). Catalysed by succinyl-diaminopimelate desuccinylase: X809_33955.
Step 8: LL-2,6-Diaminoheptanedioate <=> meso-2,6-Diaminoheptanedioate. Reaction R02735 (X809_31870), as in step 8 of module M00525.
Step 9: meso-2,6-Diaminoheptanedioate => L-Lysine. Reaction R00451 (X809_31275, X809_36010), as in step 9 of module M00525.

Further reactions
2-Oxoadipate <=> L-2-Aminoadipate. L-2-Aminoadipate + 2-Oxoglutarate <=> 2-Oxoadipate + L-Glutamate (R01939, EC 2.6.1.39). Catalysed by 2-aminoadipate transaminase: X809_08020, X809_32835.
meso-2,6-Diaminoheptanedioate => UDP-N-acetylmuramoyl-L-alanyl-gamma-D-glutamyl-meso-2,6-diaminopimelate. ATP + UDP-N-acetylmuramoyl-L-alanyl-D-glutamate + meso-2,6-Diaminoheptanedioate <=> ADP + Orthophosphate + UDP-N-acetylmuramoyl-L-alanyl-gamma-D-glutamyl-meso-2,6-diaminopimelate (R02788, EC 6.3.2.13). Catalysed by UDP-N-acetylmuramoyl-L-alanyl-D-glutamate--2,6-diaminopimelate ligase: X809_32695.
UDP-N-acetylmuramoyl-L-alanyl-gamma-D-glutamyl-meso-2,6-diaminopimelate => UDP-N-acetylmuramoyl-L-alanyl-D-glutamyl-6-carboxy-L-lysyl-D-alanyl-D-alanine. ATP + UDP-N-acetylmuramoyl-L-alanyl-gamma-D-glutamyl-meso-2,6-diaminopimelate + D-Alanyl-D-alanine <=> ADP + Orthophosphate + UDP-N-acetylmuramoyl-L-alanyl-D-glutamyl-6-carboxy-L-lysyl-D-alanyl-D-alanine (R04617, EC 6.3.2.10). Catalysed by UDP-N-acetylmuramoyl-tripeptide--D-alanyl-D-alanine ligase: X809_32690.
L-Homoserine <=> L-Aspartate 4-semialdehyde. L-Homoserine + NAD+ <=> L-Aspartate 4-semialdehyde + NADH + H+ (R01773, EC 1.1.1.3). Catalysed by homoserine dehydrogenase: X809_35395.
L-Homoserine <=> L-Aspartate 4-semialdehyde. L-Homoserine + NADP+ <=> L-Aspartate 4-semialdehyde + NADPH + H+ (R01775, EC 1.1.1.3). Catalysed by homoserine dehydrogenase: X809_35395.

Compounds on the reference map, across all species
Acetyl-CoA; 2-Oxoglutarate; L-Lysine; L-Aspartate; L-Homoserine; 2-Oxoadipate; L-Aspartate 4-semialdehyde; N6-(L-1,3-Dicarboxypropyl)-L-lysine; LL-2,6-Diaminoheptanedioate; meso-2,6-Diaminoheptanedioate; L-2-Aminoadipate; (R)-2-Hydroxybutane-1,2,4-tricarboxylate; 4-Phospho-L-aspartate; L-2-Amino-6-oxoheptanedioate; 2,3,4,5-Tetrahydrodipicolinate; (Z)-But-1-ene-1,2,4-tricarboxylate; L-2-Aminoadipate 6-semialdehyde; N6-Acetyl-LL-2,6-diaminoheptanedioate; N-Succinyl-LL-2,6-diaminoheptanedioate; N-Succinyl-2-L-amino-6-oxoheptanedioate; UDP-N-acetylmuramoyl-L-alanyl-gamma-D-glutamyl-meso-2,6-diaminopimelate; UDP-N-acetylmuramoyl-L-alanyl-D-glutamyl-6-carboxy-L-lysyl-D-alanyl-D-alanine; alpha-Aminoadipoyl-S-acyl enzyme; N-Acetyl-L-2-amino-6-oxopimelate; L-2-Aminoadipate adenylate; Homoisocitrate; L-Pyrrolysine; LysW-gamma-L-alpha-aminoadipate; LysW-gamma-L-alpha-aminoadipyl 6-phosphate; LysW-gamma-L-alpha-aminoadipate 6-semialdehyde; LysW-gamma-L-lysine; (2S,4S)-4-Hydroxy-2,3,4,5-tetrahydrodipicolinate; (2R,3R)-3-Methylornithine; (2R,3R)-3-Methylornithinyl-N6-lysine; (2R,3R)-3-Methylglutamyl-5-semialdehyde-N6-lysine

Modules complete in this genome
Lysine biosynthesis, acetyl-DAP pathway, aspartate => lysine (M00525)

Related pathways
Glycolysis / Gluconeogenesis; Citrate cycle (TCA cycle); Alanine, aspartate and glutamate metabolism; Glycine, serine and threonine metabolism; Lysine degradation; Peptidoglycan biosynthesis; Pyruvate metabolism
